Peptidoglycan biosynthesis - Polymorphum gilvum
KEGG pathway pgv00550
Organism: Polymorphum gilvum (Prokaryotes > Bacteria > Alphaproteobacteria > Polymorphum)
The steps and any description are KEGG's general ones. This genome's genes are matched to them by orthology.
Class: Metabolism > Glycan biosynthesis and metabolism

Reactions
* UDP-N-acetyl-alpha-D-glucosamine => UDP-N-acetyl-3-(1-carboxyvinyl)-D-glucosamine. Phosphoenolpyruvate + UDP-N-acetyl-alpha-D-glucosamine <=> UDP-N-acetyl-3-(1-carboxyvinyl)-D-glucosamine + Orthophosphate (R00660, EC 2.5.1.7). Catalysed by UDP-N-acetylglucosamine 1-carboxyvinyltransferase: SL003B_3106.
* UDP-N-acetyl-3-(1-carboxyvinyl)-D-glucosamine => UDP-N-acetylmuramate. UDP-N-acetylmuramate + NAD+ <=> UDP-N-acetyl-3-(1-carboxyvinyl)-D-glucosamine + NADH + H+ (R03191, EC 1.3.1.98). Catalysed by UDP-N-acetylmuramate dehydrogenase: murB (SL003B_1349).
* UDP-N-acetylmuramate => UDP-N-acetylmuramoyl-L-alanine. ATP + UDP-N-acetylmuramate + L-Alanine <=> ADP + Orthophosphate + UDP-N-acetylmuramoyl-L-alanine (R03193, EC 6.3.2.8). Catalysed by UDP-N-acetylmuramate--alanine ligase: murC (SL003B_1348).
* UDP-N-acetylmuramoyl-L-alanine => UDP-N-acetylmuramoyl-L-alanyl-D-glutamate. ATP + UDP-N-acetylmuramoyl-L-alanine + D-Glutamate <=> ADP + Orthophosphate + UDP-N-acetylmuramoyl-L-alanyl-D-glutamate (R02783, EC 6.3.2.9). Catalysed by UDP-N-acetylmuramoylalanine--D-glutamate ligase: murD (SL003B_1345).
* UDP-N-acetylmuramoyl-L-alanyl-gamma-D-glutamyl-L-lysine + D-Alanyl-D-alanine => UDPMurNAc(oyl-L-Ala-D-gamma-Glu-L-Lys-D-Ala-D-Ala). ATP + UDP-N-acetylmuramoyl-L-alanyl-gamma-D-glutamyl-L-lysine + D-Alanyl-D-alanine <=> ADP + Orthophosphate + UDPMurNAc(oyl-L-Ala-D-gamma-Glu-L-Lys-D-Ala-D-Ala) (R04573, EC 6.3.2.10). Catalysed by UDP-N-acetylmuramoyl-tripeptide--D-alanyl-D-alanine ligase: SL003B_1343.
* UDPMurNAc(oyl-L-Ala-D-gamma-Glu-L-Lys-D-Ala-D-Ala) + di-trans,poly-cis-Undecaprenyl phosphate => MurAc(oyl-L-Ala-D-gamma-Glu-L-Lys-D-Ala-D-Ala)-diphospho-undecaprenol. UDPMurNAc(oyl-L-Ala-D-gamma-Glu-L-Lys-D-Ala-D-Ala) + di-trans,poly-cis-Undecaprenyl phosphate <=> UMP + MurAc(oyl-L-Ala-D-gamma-Glu-L-Lys-D-Ala-D-Ala)-diphospho-undecaprenol (R05629, EC 2.7.8.13). Catalysed by phospho-N-acetylmuramoyl-pentapeptide-transferase: mraY (SL003B_1344).
* MurAc(oyl-L-Ala-D-gamma-Glu-L-Lys-D-Ala-D-Ala)-diphospho-undecaprenol => Undecaprenyl-diphospho-N-acetylmuramoyl-(N-acetylglucosamine)-L-alanyl-gamma-D-glutamyl-L-lysyl-D-alanyl-D-alanine. MurAc(oyl-L-Ala-D-gamma-Glu-L-Lys-D-Ala-D-Ala)-diphospho-undecaprenol + UDP-N-acetyl-alpha-D-glucosamine <=> Undecaprenyl-diphospho-N-acetylmuramoyl-(N-acetylglucosamine)-L-alanyl-gamma-D-glutamyl-L-lysyl-D-alanyl-D-alanine + UDP (R05662, EC 2.4.1.227). Catalysed by UDP-N-acetylglucosamine--N-acetylmuramyl-(pentapeptide) pyrophosphoryl-undecaprenol N-acetylglucosamine transferase: SL003B_1347.
* UDP-N-acetylmuramoyl-L-alanyl-D-glutamate => UDP-N-acetylmuramoyl-L-alanyl-gamma-D-glutamyl-meso-2,6-diaminopimelate. ATP + UDP-N-acetylmuramoyl-L-alanyl-D-glutamate + meso-2,6-Diaminoheptanedioate <=> ADP + Orthophosphate + UDP-N-acetylmuramoyl-L-alanyl-gamma-D-glutamyl-meso-2,6-diaminopimelate (R02788, EC 6.3.2.13). Catalysed by UDP-N-acetylmuramoyl-L-alanyl-D-glutamate--2,6-diaminopimelate ligase: murE (SL003B_1342).
* UDP-N-acetylmuramoyl-L-alanyl-gamma-D-glutamyl-meso-2,6-diaminopimelate + D-Alanyl-D-alanine => UDP-N-acetylmuramoyl-L-alanyl-D-glutamyl-6-carboxy-L-lysyl-D-alanyl-D-alanine. ATP + UDP-N-acetylmuramoyl-L-alanyl-gamma-D-glutamyl-meso-2,6-diaminopimelate + D-Alanyl-D-alanine <=> ADP + Orthophosphate + UDP-N-acetylmuramoyl-L-alanyl-D-glutamyl-6-carboxy-L-lysyl-D-alanyl-D-alanine (R04617, EC 6.3.2.10). Catalysed by UDP-N-acetylmuramoyl-tripeptide--D-alanyl-D-alanine ligase: SL003B_1343.
* UDP-N-acetylmuramoyl-L-alanyl-D-glutamyl-6-carboxy-L-lysyl-D-alanyl-D-alanine + di-trans,poly-cis-Undecaprenyl phosphate => Undecaprenyl-diphospho-N-acetylmuramoyl-L-alanyl-D-glutamyl-meso-2,6-diaminopimeloyl-D-alanyl-D-alanine. UDP-N-acetylmuramoyl-L-alanyl-D-glutamyl-6-carboxy-L-lysyl-D-alanyl-D-alanine + di-trans,poly-cis-Undecaprenyl phosphate <=> UMP + Undecaprenyl-diphospho-N-acetylmuramoyl-L-alanyl-D-glutamyl-meso-2,6-diaminopimeloyl-D-alanyl-D-alanine (R05630, EC 2.7.8.13). Catalysed by phospho-N-acetylmuramoyl-pentapeptide-transferase: mraY.
* Undecaprenyl-diphospho-N-acetylmuramoyl-L-alanyl-D-glutamyl-meso-2,6-diaminopimeloyl-D-alanyl-D-alanine => Undecaprenyl-diphospho-N-acetylmuramoyl-(N-acetylglucosamine)-L-alanyl-D-glutamyl-meso-2,6-diaminopimeloyl-D-alanyl-D-alanine. Undecaprenyl-diphospho-N-acetylmuramoyl-L-alanyl-D-glutamyl-meso-2,6-diaminopimeloyl-D-alanyl-D-alanine + UDP-N-acetyl-alpha-D-glucosamine <=> Undecaprenyl-diphospho-N-acetylmuramoyl-(N-acetylglucosamine)-L-alanyl-D-glutamyl-meso-2,6-diaminopimeloyl-D-alanyl-D-alanine + UDP (R05032, EC 2.4.1.227). Catalysed by UDP-N-acetylglucosamine--N-acetylmuramyl-(pentapeptide) pyrophosphoryl-undecaprenol N-acetylglucosamine transferase: SL003B_1347.
* UDP-N-acetyl-3-(1-carboxyvinyl)-D-glucosamine => UDP-N-acetylmuramate. UDP-N-acetylmuramate + NADP+ <=> UDP-N-acetyl-3-(1-carboxyvinyl)-D-glucosamine + NADPH + H+ (R03192, EC 1.3.1.98). Catalysed by UDP-N-acetylmuramate dehydrogenase: murB.
* D-Alanine <=> D-Alanyl-D-alanine. ATP + 2 D-Alanine <=> ADP + Orthophosphate + D-Alanyl-D-alanine (R01150, EC 6.3.2.4). Catalysed by D-alanine-D-alanine ligase: ddl (SL003B_1350).
* trans,trans-Farnesyl diphosphate => di-trans,poly-cis-Undecaprenyl diphosphate. trans,trans-Farnesyl diphosphate + 8 Isopentenyl diphosphate <=> di-trans,poly-cis-Undecaprenyl diphosphate + 8 Diphosphate (R06447, EC 2.5.1.31). Catalysed by undecaprenyl diphosphate synthase: uppS (SL003B_2097).
* di-trans,poly-cis-Undecaprenyl diphosphate => di-trans,poly-cis-Undecaprenyl phosphate. di-trans,poly-cis-Undecaprenyl diphosphate + H2O <=> di-trans,poly-cis-Undecaprenyl phosphate + Orthophosphate (R05627, EC 3.6.1.27). Catalysed by undecaprenyl-diphosphatase: SL003B_4162.

Other genes on the map
* SL003B_0207: Monofunctional biosynthetic peptidoglycan transglycosylase [K03814; EC 2.4.99.28]
* SL003B_2940: Penicillin-binding 1 (Peptidoglycan synthetase) transmembrane protein [K05366; EC 2.4.99.28, 3.4.16.4]
* SL003B_2051: Glycosyl transferase, family 51 [K05366; EC 2.4.99.28, 3.4.16.4]
* pbpC (SL003B_0029): Putative penicillin-binding transpeptidase/transglycosylase protein [K05366; EC 2.4.99.28, 3.4.16.4]
* Penicillin-binding protein 1C (PBP-1C) (SL003B_1885): Penicillin-insensitive transglycosylase (Peptidoglycan TGase)(N-terminal); Transpeptidase-like module (C-terminal) [K05367; EC 2.4.99.28]
* SL003B_1341: Beta-lactamase, class A:Penicillin-binding protein, transpeptidase domain:ATP/GTP-binding site motif A [K03587; EC 3.4.16.4]
* dac (SL003B_2279): D-alanyl-D-alanine carboxypeptidase family [K07258; EC 3.4.16.4]
